Organism: Rugosibacter aromaticivorans. Proteins placed by automatic annotation (unreviewed entries).

Sub-pathway: UDP-N-acetyl-alpha-D-glucosamine from N-acetyl-alpha-D-glucosamine 1-phosphate
Step 1 of 1: UDP-N-acetylglucosamine diphosphorylase (EC 2.7.7.23); glucosamine-1-phosphate N-acetyltransferase (EC 2.3.1.157). Genes: glmU (PG1C_12745, A0A0C5JR23)
  N-acetyl-alpha-D-glucosamine 1-phosphate + UTP + H(+) = UDP-N-acetyl-alpha-D-glucosamine + diphosphate [RHEA:13509]
  alpha-D-glucosamine 1-phosphate + acetyl-CoA = N-acetyl-alpha-D-glucosamine 1-phosphate + CoA + H(+) [RHEA:13725]

Pathway: UDP-N-acetyl-alpha-D-glucosamine biosynthesis (nucleotide-sugar biosynthesis) in Rugosibacter aromaticivorans.
